A KEGG organism pathway
Organism: Shewanella aestuarii (Prokaryotes > Bacteria > other Gammaproteobacteria > Shewanella)
Derived from the reference map by orthology, which does not show that the pathway is active here.

[Genes]
  rpoB (HBH39_00715): DNA-directed RNA polymerase subunit beta [K03043; EC 2.7.7.6]
  rpoC (HBH39_00720): DNA-directed RNA polymerase subunit beta' [K03046; EC 2.7.7.6]
  rpoA (HBH39_00875): DNA-directed RNA polymerase subunit alpha [K03040; EC 2.7.7.6]
  rpoZ (HBH39_01435): DNA-directed RNA polymerase subunit omega [K03060; EC 2.7.7.6]

The pathway described above: RNA polymerase - Shewanella aestuarii
KEGG pathway saes03020
Class: Genetic Information Processing > Transcription
